One subsystem of EMBL GEMs Streptomyces vietnamensis GIM4 0001, a genome-scale metabolic model of Streptomyces vietnamensis GIM4 0001: 20 reactions and 38 genes.
The model file names no subsystems; reactions are grouped by the subsystem or pathway that their identifiers have in BiGG, VMH, KEGG or MetaCyc, so a group may be only a fragment of its pathway.

1. Alcohol dehydrogenase (ethanol, NADP), EC 1.1.1.1, 1.1.1.184, 1.1.1.2
   Ethanol + NADP+ ⇌ Acetaldehyde + H+ + NADPH  (cytosol)
   Genes: WP_041130944.1 or WP_041132937.1

2. Enolase, EC 4.2.1.11
   D-Glycerate 2-phosphate ⇌ H2O + Phosphoenolpyruvate  (cytosol)
   Genes: WP_041129574.1 or WP_041132797.1

3. Pyruvate kinase, EC 2.7.1.40
   ADP + H+ + Phosphoenolpyruvate → ATP + Pyruvate  (cytosol)
   Genes: WP_041128706.1 or WP_041129083.1

4. L-lactate dehydrogenase, EC 1.1.1.27
   L-Lactate + NAD+ ⇌ H+ + NADH + Pyruvate  (cytosol)
   Genes: WP_041134804.1

5. Pyruvate dehydrogenase, EC 2.3.1.12
   CoA + NAD+ + Pyruvate → Acetyl-CoA + CO2 + NADH  (cytosol)
   Genes: WP_041128867.1 and WP_041129061.1 and WP_041130240.1

6. Fructose-bisphosphate aldolase, EC 4.1.2.13
   D-Fructose 1,6-bisphosphate ⇌ Dihydroxyacetone phosphate + Glyceraldehyde 3-phosphate  (cytosol)
   Genes: WP_041129970.1 or WP_041131339.1 or WP_041133185.1

7. Triose-phosphate isomerase, EC 5.3.1.1
   Dihydroxyacetone phosphate ⇌ Glyceraldehyde 3-phosphate  (cytosol)
   Genes: WP_041128657.1 or WP_041128658.1

8. Glyceraldehyde-3-phosphate dehydrogenase, EC 1.2.1.59
   Glyceraldehyde 3-phosphate + NAD+ + Phosphate ⇌ 3-Phospho-D-glyceroyl phosphate + H+ + NADH  (cytosol)
   Genes: WP_041127842.1 or WP_041128659.1

9. Phosphoglycerate kinase, EC 2.7.2.3
   3-Phospho-D-glycerate + ATP ⇌ 3-Phospho-D-glyceroyl phosphate + ADP  (cytosol)
   Genes: WP_041128658.1

10. Fructose-bisphosphatase, EC 3.1.3.11
   D-Fructose 1,6-bisphosphate + H2O → D-Fructose 6-phosphate + Phosphate  (cytosol)
   Genes: WP_041131039.1 or WP_041134235.1

11. Glucose-6-phosphate isomerase, EC 5.3.1.9
   D-Glucose 6-phosphate ⇌ D-Fructose 6-phosphate  (cytosol)
   Genes: WP_041133726.1

12. Glycine-cleavage complex, EC 1.8.1.4
   NAD+ + Dihydrolipolprotein → H+ + NADH + Lipoylprotein  (cytosol)
   Genes: WP_041130928.1 and WP_041134527.1

13. Hexokinase (D-glucose:ATP), EC 2.7.1.2
   ATP + D-Glucose → ADP + D-Glucose 6-phosphate + H+  (cytosol)
   Genes: WP_041127952.1 or WP_041128818.1 or WP_041131760.1 or WP_041131978.1

14. PEPCK re, EC 4.1.1.32
   GTP + Oxaloacetate → CO2 + GDP + Phosphoenolpyruvate  (cytosol)
   Genes: WP_041130991.1

15. Phosphoglycerate mutase, EC 5.4.2.12
   D-Glycerate 2-phosphate ⇌ 3-Phospho-D-glycerate  (cytosol)
   Genes: WP_041128400.1 or WP_041128550.1 or WP_041129200.1 or WP_041129769.1 or WP_041130436.1 or WP_041132425.1

16. 1,4-alpha-glucan branching enzyme (glycogen -> bglycogen), EC 2.4.1.18
   Glycogen → Branching glycogen  (cytosol)
   Genes: WP_041131307.1

17. Glycogen debranching enzyme (bglycogen -> glycogen), EC 2.4.1.18
   Branching glycogen → Glycogen  (cytosol)
   Genes: WP_041131326.1

18. Glycogen phosphorylase
   Glycogen + Phosphate → D-Glucose 1-phosphate  (cytosol)
   Genes: WP_041131315.1

19. Glucose-1-phosphate adenylyltransferase, EC 2.7.7.27
   ATP + D-Glucose 1-phosphate + H+ → ADPglucose + Diphosphate  (cytosol)
   Genes: WP_041129686.1

20. Glycogen synthase (ADPGlc), EC 2.4.1.21
   ADPglucose → ADP + Glycogen + H+  (cytosol)
   Genes: WP_041128864.1

Genes: WP_041130944.1, WP_041132937.1, WP_041129574.1, WP_041132797.1, WP_041129970.1, WP_041131339.1, WP_041133185.1, WP_041131039.1, WP_041134235.1, WP_041127842.1, WP_041128659.1, WP_041130928.1, WP_041134527.1, WP_041131307.1, WP_041131315.1, WP_041128864.1, WP_041131326.1, WP_041129686.1, WP_041127952.1, WP_041128818.1, WP_041131760.1, WP_041131978.1, WP_041134804.1, WP_041128867.1, WP_041129061.1, WP_041130240.1, WP_041130991.1, WP_041133726.1, WP_041128658.1, WP_041128400.1, WP_041128550.1, WP_041129200.1, WP_041129769.1, WP_041130436.1, WP_041132425.1, WP_041128706.1, WP_041129083.1, WP_041128657.1

Subsystem: Glycolysis / Gluconeogenesis